Oxidative phosphorylation in Nitrosomonas aestuarii

Class: Energy metabolism. Proteins placed by automatic annotation (unreviewed entries).

Member: cytochrome-c oxidase (EC 7.1.1.9). Genes: SAMN05216302_102921 (A0A1I4EPM0)
  4 Fe(II)-[cytochrome c] + O2 + 8 H(+)(in) = 4 Fe(III)-[cytochrome c] + 2 H2O + 4 H(+)(out) [RHEA:11436]
